Organism: Gordonibacter urolithinfaciens DSM 27213T, genome GCF_900199375.1 (Actinomycetota); 8 of 10 orthologous groups of one pathway present.

- PyrB, Asparta (COG0540; Hte carbamoyltransferase, catalytic subunit): BN3560_RS00600 (WP_087189704.1, 314 aa)
- AllB, Dihydroorotase (COG0044; EC 3.5.2.3): BN3560_RS00595 (WP_096226580.1, 430 aa)
- PyrD, Dihydroorotate dehydrogenase (COG0167; EC 1.3.5.2): BN3560_RS00460 (WP_227115571.1, 316 aa)
- PyrE, Orotate phosphoribosyltransferase (COG0461; EC 2.4.2.10): BN3560_RS11825 (WP_096228203.1, 225 aa)
- PyrF, Orotidine-5'-phosphate decarboxylase (COG0284; EC 4.1.1.23): BN3560_RS00455 (WP_096226558.1, 241 aa)
- Adk, Adenylate kinase (COG0563; EC 2.7.4.3): BN3560_RS02845 (WP_087191873.1, 208 aa)
- PyrH, Uridylate kinase (COG0528; EC 2.7.4.22): BN3560_RS04890 (WP_154270384.1, 259 aa)
- Ndk, Nucleoside diphosphate kinase (COG0105; EC 2.7.4.6): BN3560_RS12425 (WP_096228297.1, 134 aa)
Not found in this genome: PyrC (COG0418), PyrG (COG0504)

Pathway or system: Pyrimidine biosynthesis.
